2754045.3 (emmamglass/ProbioticsAndWomensHealth): Purine metabolism
Organism: Aeromicrobium phoceense
76 reactions and 108 genes.
The model file names no subsystems; reactions are grouped by the subsystem or pathway that their identifiers have in BiGG, VMH, KEGG or MetaCyc, so a group may be only a fragment of its pathway.
The model names genes by KEGG entries, such as gln:F1C58_14940. These are probably homologs, not this organism's own genes.

1. Sulfate Adenylyltransferase (rxn33490_c), EC 2.7.7.4
   PPi + APS -> ATP + Sulfate  (cytosol)
   Genes: gln:F1C58_14940 or gcr:GcLGCM259_1185 or nca:Noca_4205 or dvn:HQ394_03370 or gln:F1C58_14945 or rpc:RPC_4017 or fpla:A4U99_03100 or nio:NITINOP_1277 or xau:Xaut_1400 or met:M446_5479 or rpd:RPD_1153 or cdq:BOQ54_18705

2. Adenylylsulfate Kinase (rxn27688_c), EC 2.7.1.25
   ATP + APS <-> 3-phosphoadenylylsulfate + ADP + H+  (cytosol)
   Genes: gln:F1C58_14940 or dvn:HQ394_03370 or rpc:RPC_4017 or fpla:A4U99_03100 or nio:NITINOP_1277 or xau:Xaut_1400 or rpd:RPD_1153 or cdq:BOQ54_18705

3. 2'-Deoxyguanosine 5'-diphosphate:oxidized-thioredoxin (rxn30429_c), EC 1.17.4.1
   GDP + trdrd <-> dGDP + H2O + trdox  (cytosol)
   Genes: aer:AERYTH_07940 or mkr:MKOR_38700 or oat:OAN307_c37770

4. dATP:pyruvate O2-phosphotransferase (rxn35430_c), EC 2.7.1.40
   Phosphoenolpyruvate + H+ + dGDP <-> Pyruvate + dGTP  (cytosol)
   Genes: aer:AERYTH_10320 or mlp:MLM_2537

5. GTP:pyruvate 2-O-phosphotransferase (rxn35442_c), EC 2.7.1.40
   GDP + Phosphoenolpyruvate + H+ <-> Pyruvate + GTP  (cytosol)
   Genes: aer:AERYTH_10320 or mlp:MLM_2537

6. dATP:pyruvate 2-O-phosphotransferase (rxn35439_c), EC 2.7.1.40
   Phosphoenolpyruvate + H+ + dADP <-> Pyruvate + dATP  (cytosol)
   Genes: aer:AERYTH_10320 or mlp:MLM_2537

7. Dadp Phosphotransferase (rxn31847_c), EC 2.7.4.6
   ATP + dADP <-> ADP + dATP  (cytosol)
   Genes: aeb:C6I20_04255

8. dGTP triphosphohydrolase (rxn01352_c), EC 3.1.5.1
   H2O + dGTP <-> Deoxyguanosine + H+ + Triphosphate  (cytosol)
   Genes: aer:AERYTH_11255

9. Dgdp Phosphotransferase (rxn33383_c), EC 2.7.4.6
   ATP + dGDP <-> ADP + dGTP  (cytosol)
   Genes: aeb:C6I20_04255

10. 2'-Deoxyguanosine 5'-triphosphate diphosphohydrolase (rxn32974_c), EC 3.6.1.-, 3.6.1.19
   H2O + dGTP -> PPi + 2 H+ + dGMP  (cytosol)
   Genes: gct:GC56T3_0826 or aeb:C6I20_11965 or aeb:C6I20_10825

11. 2'-Deoxyguanosine 5'-monophosphate phosphohydrolase (rxn32378_c), EC 3.1.3.5
   dGMP + H2O -> Deoxyguanosine + Phosphate  (cytosol)
   Genes: sald:FVA74_01980 or sala:ESZ53_08050 or cga:Celgi_1959 or aez:C3E78_14015 or malk:MalAC0309_0015 or bana:BARAN1_0251 or aez:C3E78_14010 or gln:F1C58_15010

12. Dgmp Phosphotransferase (rxn32939_c), EC 2.7.4.12, 2.7.4.8
   ATP + H+ + dGMP <-> ADP + dGDP  (cytosol)
   Genes: blin:BLSMQ_2195 or plak:A1s21155_03550

13. 2'-Deoxyadenosine 5'-diphosphate:oxidized-thioredoxin (rxn30428_c), EC 1.17.4.1
   ADP + trdrd <-> dADP + H2O + trdox  (cytosol)
   Genes: aer:AERYTH_07940 or mkr:MKOR_38700 or oat:OAN307_c37770

14. Atp:Damp Phosphotransferase (rxn32473_c), EC 2.7.4.11, 2.7.4.3
   dAMP + ATP + H+ <-> ADP + dADP  (cytosol)
   Genes: aer:AERYTH_13555

15. Adenylate Cyclase, Nucleus (rxn35429_c), EC 4.6.1.1
   ATP -> cAMP + PPi + H+  (cytosol)
   Genes: rhz:RHPLAN_22740 or aba:Acid345_2395 or moc:BB934_28650 or beba:BWI17_07395 or fri:FraEuI1c_6737 or fre:Franean1_6440 or rhl:LPU83_pLPU83d0820 or llu:AKJ09_08681 or mtun:MTUNDRAET4_3141 or ter:Tery_3412 or teh:GKE56_07695 or kos:KORDIASMS9_01234 or bof:FQV39_14950 or emx:FKV68_21460 or aef:GEV26_03515 or rhn:AMJ98_CH02189

16. Adenosine 3',5'-Phosphate 5'-Nucleotidohydrolase, Nucleus (rxn35432_c), EC 3.1.4.17, 3.1.4.53
   H2O + cAMP -> AMP + H+  (cytosol)
   Genes: halg:HUG10_17610 or fsy:FsymDg_3445 or scl:sce2783 or nfa:NFA_6820 or ccoh:SAMEA4530647_0482

17. Guanylate Cyclase, Nucleus (rxn35443_c), EC 4.6.1.1, 4.6.1.2
   GTP -> cGMP + PPi + H+  (cytosol)
   Genes: rhz:RHPLAN_22740 or aba:Acid345_2395 or moc:BB934_28650 or beba:BWI17_07395 or fri:FraEuI1c_6737 or fre:Franean1_6440 or rhl:LPU83_pLPU83d0820 or llu:AKJ09_08681 or mtun:MTUNDRAET4_3141 or ter:Tery_3412 or teh:GKE56_07695 or kos:KORDIASMS9_01234 or bof:FQV39_14950 or emx:FKV68_21460 or aef:GEV26_03515 or rhn:AMJ98_CH02189

18. Guanosine 3',5'-Cyclic Phosphate 5'-Nucleotidohydrolase, Nucleus (rxn35440_c), EC 3.1.4.17, 3.1.4.35
   H2O + cGMP <-> H+ + GMP  (cytosol)
   Genes: scl:sce2783

19. 5'-AMP nucleotidase (rxn30908_c), EC 3.1.3.5
   H2O + GMP <-> Guanosine + Phosphate  (cytosol)
   Genes: sald:FVA74_01980 or sala:ESZ53_08050 or cga:Celgi_1959 or aez:C3E78_14015 or malk:MalAC0309_0015 or bana:BARAN1_0251 or aez:C3E78_14010 or gln:F1C58_15010

20. Guanylate Kinase (rxn32176_c), EC 2.7.4.8
   ATP + H+ + GMP <-> ADP + GDP  (cytosol)
   Genes: blin:BLSMQ_2195 or plak:A1s21155_03550

21. Adp-Ribose Pyrophosphatase (rxn28560_c), EC 3.6.1.-, 3.6.1.13, 3.6.1.21
   ADPribose + H2O -> ribose-5-phosphate + AMP + 2 H+  (cytosol)
   Genes: rle:RL1593 or psuu:Psuf_024060 or mla:Mlab_0185 or dau:Daud_1325 or ape:APE_2080.1

22. 3.6.4.9-RXN (rxn38233_c), EC 3.6.1.15, 3.6.1.3, 3.6.1.5
   H2O + ATP -> ADP + Phosphate + H+  (cytosol)
   Genes: lfp:Y981_01885 or nsn:EXE58_15830 or mana:MAMMFC1_02834 or aez:C3E78_17790 or cmq:B840_02390 or rub:GBA63_18945 or drg:H9K76_20360 or aaxa:NCTC10138_00241 or gps:C427_1952

23. APS:ATP adenylyltransferase (rxn35431_c), EC 2.7.7.53
   ATP + APS -> AppppA + Sulfate + H+  (cytosol)
   Genes: dma:DMR_24830 or salo:EF888_12865 or aer:AERYTH_09915

24. Bis(5'-Nucleosyl)-Tetraphosphatase (Symmetrical) (rxn35438_c), EC 3.6.1.41
   H2O + AppppA <-> 2 ADP  (cytosol)
   Genes: bha:BH2845

25. P1,P4-Bis(5'-Adenosyl)-Tetraphosphate Adenylohydrolase (rxn00133_c), EC 3.6.1.17, 3.6.1.61
   H2O + AppppA <-> ATP + AMP + H+  (cytosol)
   Genes: mhd:Marky_0630 or ccai:NAS2_1117

26. ADP:ATP adenylyltransferase (rxn35428_c), EC 2.7.7.53
   ATP + ADP -> Phosphate + H+ + AppppA  (cytosol)
   Genes: dma:DMR_24830 or salo:EF888_12865 or aer:AERYTH_09915

27. Diphosphate 5-Phospho-Alpha-D-Ribosyltransferase (rxn32386_c), EC 2.4.2.22, 2.4.2.7, 2.4.2.8
   Guanine + PRPP -> GMP + PPi + H+  (cytosol)
   Genes: syf:Synpcc7942_2454 or aef:GEV26_16065 or aeb:C6I20_09170 or apai:APAC_1710

28. 1-(5'-Phosphoribosyl)-5-Amino-4-Imidazolecarboxamide:Pyrophosphate Phosphoribosyltransferase (rxn03039_c), EC 2.4.2.7
   5-Amino-4-imidazolecarboxyamide + PRPP -> AICAR + PPi + H+  (cytosol)
   Genes: syf:Synpcc7942_2454 or aeb:C6I20_09170

29. 6-N-(1,2-Dicarboxyethyl)Amp Amp-Lyase (rxn35698_c), EC 4.3.2.2
   SAICAR <-> Fumarate + AICAR  (cytosol)
   Genes: aeb:C6I20_13905

30. 6-N-(1,2-dicarboxyethyl)AMP AMP-lyase (rxn27708_c), EC 4.3.2.2
   Adenylosuccinate <-> AMP + Fumarate  (cytosol)
   Genes: aeb:C6I20_13905

31. 10-Formyltetrahydrofolate:5'-phosphoribosyl-5-amino-4- (rxn27692_c), EC 2.1.2.3
   10-Formyltetrahydrofolate + AICAR <-> FAICAR + Tetrahydrofolate  (cytosol)
   Genes: aez:C3E78_14310

32. Phosphoribosylglycinamide Formyltransferase (rxn32750_c), EC 2.1.2.2
   10-Formyltetrahydrofolate + GAR <-> H+ + Tetrahydrofolate + N-Formyl-GAR  (cytosol)
   Genes: aef:GEV26_14480 or not:C7W88_01600

33. Phosphoribosylformylglycinamidine Synthase (rxn32174_c), EC 6.3.5.3
   H2O + ATP + L-Glutamine + N-Formyl-GAR -> ADP + Phosphate + L-Glutamate + H+ + 5'-Phosphoribosylformylglycinamidine  (cytosol)
   Genes: ica:Intca_3239

34. Phosphoribosylformylglycinamidine Cyclo-Ligase (rxn32851_c), EC 6.3.3.1
   5'-Phosphoribosylformylglycinamidine + ATP <-> AIR + ADP + Phosphate + H+  (cytosol)
   Genes: aeb:C6I20_13745 or clt:CM240_2724

35. 5-Amino-1-(5-Phospho-D-Ribosyl)Imidazole:Carbon-Dioxide Ligase (Adp-Forming) (rxn05114_c), EC 6.3.4.18
   ATP + H2CO3 + AIR -> 5-phosphoribosyl-5-carboxyaminoimidazole + ADP + Phosphate + 2 H+  (cytosol)
   Genes: aez:C3E78_13905

36. IMP 1,2-hydrolase (decyclizing) (rxn30710_c), EC 2.1.2.3, 3.5.4.10
   FAICAR -> H2O + IMP  (cytosol)
   Genes: aez:C3E78_14310

37. IMP dehydrogenase (rxn27944_c), EC 1.1.1.205
   IMP + H2O + NAD <-> XMP + NADH + H+  (cytosol)
   Genes: aer:AERYTH_02445 or aef:GEV26_14640 or aer:AERYTH_14090 or nzo:SAMEA4504057_2079

38. Xanthosine 5'-Phosphate Phosphohydrolase (rxn33762_c), EC 3.1.3.5
   H2O + XMP -> Xanthosine + Phosphate  (cytosol)
   Genes: sald:FVA74_01980 or sala:ESZ53_08050 or cga:Celgi_1959 or aez:C3E78_14015 or malk:MalAC0309_0015 or bana:BARAN1_0251 or aez:C3E78_14010 or gln:F1C58_15010

39. Gmp Synthetase (rxn27919_c), EC 6.3.4.1, 6.3.5.2
   ATP + NH3 + XMP -> PPi + AMP + 3 H+ + GMP  (cytosol)
   Genes: aef:GEV26_14605

40. GMP synthase (rxn38134_c), EC 6.3.5.2
   H2O + ATP + L-Glutamine + XMP -> PPi + AMP + L-Glutamate + 3 H+ + GMP  (cytosol)
   Genes: aef:GEV26_14605

41. 5'-AMP nucleotidase (rxn30907_c), EC 3.1.3.5, 3.1.3.99
   H2O + IMP <-> Phosphate + Inosine  (cytosol)
   Genes: sald:FVA74_01980 or sala:ESZ53_08050 or cga:Celgi_1959 or aez:C3E78_14015 or malk:MalAC0309_0015 or bana:BARAN1_0251 or aez:C3E78_14010 or gln:F1C58_15010

42. Adenosine Deaminase (rxn31942_c), EC 3.5.4.4
   Adenosine + H2O + H+ <-> Inosine + NH3  (cytosol)
   Genes: aef:GEV26_03305 or aeb:C6I20_01245 or ase:ACPL_5523

43. ADENYLOSUCCINATE-SYNTHASE-RXN (rxn27686_c), EC 6.3.4.4
   GTP + L-Aspartate + IMP -> Phosphate + GDP + 2 H+ + Adenylosuccinate  (cytosol)
   Genes: aer:AERYTH_03695

44. Adenylokinase (rxn27685_c), EC 2.7.4.3
   ATP + AMP + H+ <-> 2 ADP  (cytosol)
   Genes: aer:AERYTH_13555

45. 5'-Nucleotidase (rxn31973_c), EC 3.1.3.5
   H2O + AMP -> Phosphate + Adenosine  (cytosol)
   Genes: sald:FVA74_01980 or sala:ESZ53_08050 or cga:Celgi_1959 or aez:C3E78_14015 or malk:MalAC0309_0015 or bana:BARAN1_0251 or aez:C3E78_14010 or gln:F1C58_15010

46. ADENOSINE-KINASE-RXN (rxn38020_c), EC 2.7.1.20, 2.7.1.74
   ATP + Adenosine -> ADP + AMP + H+  (cytosol)
   Genes: aer:AERYTH_10760

47. Purine Nucleoside Phosphorylase (rxn30188_c), EC 2.4.2.1
   Phosphate + Adenosine <-> Adenine + Ribose 1-phosphate  (cytosol)
   Genes: aeb:C6I20_02240

48. ADENPRIBOSYLTRAN-RXN (rxn38024_c), EC 2.4.2.7, 2.4.2.8
   PRPP + Adenine -> PPi + AMP + H+  (cytosol)
   Genes: syf:Synpcc7942_2454 or aef:GEV26_16065 or aeb:C6I20_09170

49. Deoxyadenosine:orthophosphate ribosyltransferase (rxn01859_c), EC 2.4.2.1
   Adenine + deoxyribose-1-phosphate -> Phosphate + Deoxyadenosine  (cytosol)
   Genes: aeb:C6I20_02240

50. Deoxyadenosine Aminohydrolase (rxn32204_c), EC 3.5.4.4
   Deoxyadenosine + H2O + H+ <-> Deoxyinosine + NH3  (cytosol)
   Genes: aef:GEV26_03305 or aeb:C6I20_01245 or ase:ACPL_5523

51. Inosine:Phosphate Alpha-D-Ribosyltransferase (rxn01358_c), EC 2.4.2.1, 2.4.2.15
   HYXN + Ribose 1-phosphate -> Phosphate + Inosine  (cytosol)
   Genes: aeb:C6I20_02240

52. Xanthosine:Orthophosphate Ribosyltransferase (rxn33382_c), EC 2.4.2.-, 2.4.2.1
   XAN + Ribose 1-phosphate -> Phosphate + Xanthosine  (cytosol)
   Genes: aeb:C6I20_02240

53. Purine Nucleoside Phosphorylase (rxn30189_c), EC 2.4.2.1, 2.4.2.15
   Guanine + Ribose 1-phosphate -> Phosphate + Guanosine  (cytosol)
   Genes: aeb:C6I20_02240

54. 2'-Deoxyadenosine 5'-monophosphate phosphohydrolase (rxn33474_c), EC 3.1.3.5
   H2O + dAMP -> Phosphate + Deoxyadenosine  (cytosol)
   Genes: sald:FVA74_01980 or sala:ESZ53_08050 or cga:Celgi_1959 or aez:C3E78_14015 or malk:MalAC0309_0015 or bana:BARAN1_0251 or aez:C3E78_14010 or gln:F1C58_15010

55. Hypoxanthine Phosphoribosyltransferase (rxn32969_c), EC 2.4.2.8
   HYXN + PRPP -> PPi + H+ + IMP  (cytosol)
   Genes: aef:GEV26_16065

56. Gtp Diphosphokinase (rxn33193_c), EC 2.7.6.5
   ATP + GTP <-> AMP + 2 H+ + Guanosine 5'-triphosphate,3'-diphosphate  (cytosol)
   Genes: aeb:C6I20_09165 or noi:FCL41_11825

57. Guanosine-5'-Triphosphate,3'-Diphosphate Pyrophosphatase (rxn33412_c), EC 3.6.1.11, 3.6.1.40
   Guanosine 5'-triphosphate,3'-diphosphate + H2O -> Guanosine 3',5'-bis(diphosphate) + Phosphate + H+  (cytosol)
   Genes: aez:C3E78_15850 or teh:GKE56_16120 or aef:GEV26_13630 or pre:PCA10_30630

58. Guanosine-3',5'-bis(diphosphate) 3'-pyrophosphohydrolase (rxn33062_c), EC 3.1.7.2
   H2O + Guanosine 3',5'-bis(diphosphate) -> PPi + GDP  (cytosol)
   Genes: aeb:C6I20_09165

59. Glutamine Ribosylpyrophosphate 5-Phosphate Amidotransferase (rxn28100_c), EC 2.4.2.14
   H2O + L-Glutamine + PRPP -> 5-Phosphoribosylamine + PPi + L-Glutamate + H+  (cytosol)
   Genes: aef:GEV26_02025

60. Phosphoribosylglycinamide Synthetase (rxn27916_c), EC 6.3.4.13
   ATP + Glycine + 5-Phosphoribosylamine -> GAR + ADP + Phosphate + H+  (cytosol)
   Genes: aef:GEV26_01890

61. 5-carboxyamino-1-(5-phospho-D-ribosyl)imidazole carboxymutase (rxn05115_c), EC 5.4.99.18
   5'-Phosphoribosyl-4-carboxy-5-aminoimidazole -> 5-phosphoribosyl-5-carboxyaminoimidazole + H+  (cytosol)
   Genes: aez:C3E78_13900

62. ATP:IDP phosphotransferase (rxn33573_c), EC 2.7.4.6
   ATP + IDP <-> ADP + ITP  (cytosol)
   Genes: aeb:C6I20_04255

63. Inosine 5'-triphosphate pyrophosphohydrolase (rxn32148_c), EC 3.6.1.-, 3.6.1.19, 3.6.1.8
   H2O + ITP -> PPi + 2 H+ + IMP  (cytosol)
   Genes: gct:GC56T3_0826 or aeb:C6I20_11965 or aeb:C6I20_10825

64. ATP:ADP phosphatransferase (rxn14393_c)
   ->
   Genes: aeb:C6I20_04255 Closed in the default model.

65. Gdp Phosphotransferase (rxn33024_c), EC 2.7.4.6
   ATP + GDP <-> ADP + GTP  (cytosol)
   Genes: aeb:C6I20_04255

66. Atp:Didp Phosphotransferase (rxn02517_c), EC 2.7.4.6
   dIDP + ATP <-> dITP + ADP  (cytosol)
   Genes: aeb:C6I20_04255

67. 2'-Deoxyinosine-5'-triphosphate pyrophosphohydrolase (rxn02518_c), EC 3.6.1.-, 3.6.1.19
   H2O + dITP -> dIMP + PPi + 2 H+  (cytosol)
   Genes: gct:GC56T3_0826 or aeb:C6I20_11965 or aeb:C6I20_10825

68. GTP diphosphohydrolase (diphosphate-forming) (rxn33568_c), EC 3.6.1.19, 3.6.1.8
   H2O + GTP -> PPi + 2 H+ + GMP  (cytosol)
   Genes: gct:GC56T3_0826 or aeb:C6I20_11965 or aeb:C6I20_10825

69. P1,P4-Bis(5'-nucleosyl)-tetraphosphate nucleotidohydrolase (rxn02020_c), EC 3.6.1.17
   XppppX + H2O -> H+ + XMP + XTP  (cytosol)
   Genes: ccai:NAS2_1117

70. XTP pyrophosphohydrolase (rxn01962_c), EC 3.6.1.-, 3.6.1.19, 3.6.1.66
   XTP + H2O -> PPi + 2 H+ + XMP  (cytosol)
   Genes: gct:GC56T3_0826 or aeb:C6I20_11965 or aeb:C6I20_10825

71. Bis(5'-Nucleosyl)-Tetraphosphatase (Asymmetrical) (rxn32324_c), EC 3.6.1.17
   GppppG + H2O -> GTP + H+ + GMP  (cytosol)
   Genes: ccai:NAS2_1117

72. Guanine Deaminase (rxn33256_c), EC 3.5.4.3
   H2O + H+ + Guanine -> NH3 + XAN  (cytosol)
   Genes: aer:AERYTH_00610

73. Xmp:Pyrophosphate Phosphoribosyltransferase (rxn33365_c), EC 2.4.2.22, 2.4.2.8
   XAN + PRPP -> PPi + H+ + XMP  (cytosol)
   Genes: aef:GEV26_16065 or apai:APAC_1710

74. Deoxyguanosine:orthophosphate ribosyltransferase (rxn01446_c), EC 2.4.2.1, 2.4.2.4
   Guanine + deoxyribose-1-phosphate -> Phosphate + Deoxyguanosine  (cytosol)
   Genes: aeb:C6I20_02240

75. Deoxyinosine:orthophosphate ribosyltransferase (rxn01985_c), EC 2.4.2.1, 2.4.2.4
   HYXN + deoxyribose-1-phosphate -> Phosphate + Deoxyinosine  (cytosol)
   Genes: aeb:C6I20_02240

76. Phosphoribosylaminoimidazole-Succinocarboxamide Synthetase (rxn37546_c), EC 6.3.2.6
   ATP + L-Aspartate + 5'-Phosphoribosyl-4-carboxy-5-aminoimidazole -> ADP + Phosphate + 2 H+ + SAICAR  (cytosol)
   Genes: aef:GEV26_01905

Genes: gln:F1C58_14940, gcr:GcLGCM259_1185, nca:Noca_4205, dvn:HQ394_03370, gln:F1C58_14945, rpc:RPC_4017, fpla:A4U99_03100, nio:NITINOP_1277, xau:Xaut_1400, met:M446_5479, rpd:RPD_1153, cdq:BOQ54_18705, aer:AERYTH_07940, mkr:MKOR_38700, oat:OAN307_c37770, rhz:RHPLAN_22740, aba:Acid345_2395, moc:BB934_28650, beba:BWI17_07395, fri:FraEuI1c_6737, fre:Franean1_6440, rhl:LPU83_pLPU83d0820, llu:AKJ09_08681, mtun:MTUNDRAET4_3141, ter:Tery_3412, teh:GKE56_07695, kos:KORDIASMS9_01234, bof:FQV39_14950, emx:FKV68_21460, aef:GEV26_03515, rhn:AMJ98_CH02189, rle:RL1593, psuu:Psuf_024060, mla:Mlab_0185, dau:Daud_1325, ape:APE_2080.1, lfp:Y981_01885, nsn:EXE58_15830, mana:MAMMFC1_02834, aez:C3E78_17790, cmq:B840_02390, rub:GBA63_18945, drg:H9K76_20360, aaxa:NCTC10138_00241, gps:C427_1952, dma:DMR_24830, salo:EF888_12865, aer:AERYTH_09915, syf:Synpcc7942_2454, aef:GEV26_16065, aeb:C6I20_09170, apai:APAC_1710, aef:GEV26_03305, aeb:C6I20_01245, ase:ACPL_5523, aer:AERYTH_02445, aef:GEV26_14640, aer:AERYTH_14090, nzo:SAMEA4504057_2079, aer:AERYTH_13555, sald:FVA74_01980, sala:ESZ53_08050, cga:Celgi_1959, aez:C3E78_14015, malk:MalAC0309_0015, bana:BARAN1_0251, aez:C3E78_14010, gln:F1C58_15010, aeb:C6I20_13745, clt:CM240_2724, aez:C3E78_15850, teh:GKE56_16120, aef:GEV26_13630, pre:PCA10_30630, aer:AERYTH_10320, mlp:MLM_2537, aeb:C6I20_13905, blin:BLSMQ_2195, plak:A1s21155_03550, bha:BH2845, aeb:C6I20_09165, noi:FCL41_11825, aef:GEV26_02025, aer:AERYTH_03695, aer:AERYTH_11255, aez:C3E78_13900, aeb:C6I20_04255, gct:GC56T3_0826, aeb:C6I20_11965, aeb:C6I20_10825, aez:C3E78_14310, aef:GEV26_01890, halg:HUG10_17610, fsy:FsymDg_3445, scl:sce2783, nfa:NFA_6820, ccoh:SAMEA4530647_0482, mhd:Marky_0630, ccai:NAS2_1117, aer:AERYTH_00610, aef:GEV26_14480, not:C7W88_01600, ica:Intca_3239, aef:GEV26_14605, aer:AERYTH_10760, aeb:C6I20_02240, aef:GEV26_01905, aez:C3E78_13905